Organism: Cytobacillus solani. Proteins placed by automatic annotation (unreviewed entries).

Sub-pathway: CTP from cytidine
Step 1 of 3: uridine/cytidine kinase (EC 2.7.1.48). Genes: udk (AN957_19835, A0A0Q3QSE1)
  cytidine + ATP = CMP + ADP + H(+) [RHEA:24674]
  uridine + ATP = UMP + ADP + H(+) [RHEA:16825]

Pathway: CTP biosynthesis via salvage pathway (pyrimidine metabolism) in Cytobacillus solani.
